KBase model GCF_001511815.1: Pentose phosphate pathway
Organism: Streptomyces reticuli
17 reactions and 25 genes.
The model file names no subsystems; reactions are grouped by the subsystem or pathway that their identifiers have in BiGG, VMH, KEGG or MetaCyc, so a group may be only a fragment of its pathway.

1. ATP:D-ribose 5-phosphotransferase, EC 2.7.1.15
   ATP + D-Ribose <-> ADP + H+ + ribose-5-phosphate  (cytosol)
   Genes: TUE45_RS12670 and TUE45_RS16610
   KEGG R01051

2. D-ribose-5-phosphate aldose-ketose-isomerase, EC 5.3.1.6
   ribose-5-phosphate <-> D-Ribulose5-phosphate  (cytosol)
   Genes: TUE45_RS15995
   KEGG R01056

3. D-Ribulose-5-phosphate 3-epimerase, EC 5.1.3.1
   D-Ribulose5-phosphate <-> D-Xylulose5-phosphate  (cytosol)
   Genes: TUE45_RS09290
   KEGG R01529

4. D-Xylulose 5-phosphate D-glyceraldehyde-3-phosphate-lyase (adding phosphate; acetyl-phosphate-forming), EC 4.1.2.22, 4.1.2.9
   Phosphate + D-Xylulose5-phosphate -> H2O + Glyceraldehyde3-phosphate + Acetylphosphate  (cytosol)
   Genes: TUE45_RS39030
   KEGG R01621

5. 2-dehydro-3-deoxy-D-gluconate-6-phosphate D-glyceraldehyde-3-phosphate-lyase, EC 4.1.2.-, 4.1.2.14
   2-Keto-3-deoxy-6-phosphogluconate <-> Pyruvate + Glyceraldehyde3-phosphate  (cytosol)
   Genes: TUE45_RS14275
   KEGG R05605

6. sedoheptulose-7-phosphate:D-glyceraldehyde-3-phosphate glyceronetransferase, EC 2.2.1.2
   Glyceraldehyde3-phosphate + Sedoheptulose7-phosphate <-> D-fructose-6-phosphate + D-Erythrose4-phosphate  (cytosol)
   Genes: TUE45_RS12020 and TUE45_RS35505
   KEGG R08575

7. 2-deoxy-D-ribose-5-phosphate acetaldehyde-lyase (D-glyceraldehyde-3-phosphate-forming), EC 4.1.2.4
   deoxyribose-5-phosphate <-> Acetaldehyde + Glyceraldehyde3-phosphate  (cytosol)
   Genes: TUE45_RS26880
   KEGG R01066

8. Sedoheptulose-7-phosphate:D-glyceraldehyde-3-phosphate glycolaldehyde transferase, EC 2.2.1.1
   Glyceraldehyde3-phosphate + Sedoheptulose7-phosphate <-> ribose-5-phosphate + D-Xylulose5-phosphate  (cytosol)
   Genes: (TUE45_RS34955 and TUE45_RS12015 and TUE45_RS35510) or TUE45_RS36140 or TUE45_RS36145
   KEGG R01641

9. ATP:D-ribose-5-phosphate diphosphotransferase, EC 2.7.6.1
   ATP + ribose-5-phosphate <-> AMP + H+ + PRPP  (cytosol)
   Genes: TUE45_RS22360
   KEGG R01049

10. Deoxyribokinase, EC 2.7.1.15
   ADP + H+ + deoxyribose-5-phosphate <-> ATP + Thyminose  (cytosol)
   Genes: TUE45_RS12670 and TUE45_RS16610
   KEGG R02750

11. beta-D-Glucose-6-phosphate:NADP+ 1-oxoreductase, EC 1.1.1.49
   NADP + beta-D-Glucose 6-phosphate <-> NADPH + H+ + 6-phospho-D-glucono-1-5-lactone  (cytosol)
   Genes: TUE45_RS35500 and TUE45_RS12025
   KEGG R02736

12. 6-Phospho-D-glucono-1,5-lactone lactonohydrolase, EC 3.1.1.31
   H2O + 6-phospho-D-glucono-1-5-lactone -> H+ + 6-Phospho-D-gluconate  (cytosol)
   Genes: TUE45_RS12035
   KEGG R02035

13. 6-Phospho-D-gluconate:NADP+ 2-oxidoreductase (decarboxylating), EC 1.1.1.351, 1.1.1.44
   NADP + 6-Phospho-D-gluconate -> NADPH + CO2 + D-Ribulose5-phosphate  (cytosol)
   Genes: TUE45_RS35485 and TUE45_RS00650 and TUE45_RS18990
   KEGG R01528

14. ATP:D-Gluconate 6-phosphotransferase, EC 2.7.1.12
   ATP + GLCN <-> ADP + H+ + 6-Phospho-D-gluconate  (cytosol)
   Genes: TUE45_RS10595
   KEGG R01737

15. D-Glucono-1,5-lactone lactonohydrolase, EC 3.1.1.17
   H2O + Gluconolactone -> H+ + GLCN  (cytosol)
   Genes: TUE45_RS14915
   KEGG R01519

16. D-gluconate hydro-lyase (2-dehydro-3-deoxy-D-gluconate-forming), EC 4.2.1.140, 4.2.1.39
   GLCN -> H2O + 2-keto-3-deoxygluconate  (cytosol)
   Genes: TUE45_RS14795
   KEGG R01538

17. ATP:2-dehydro-3-deoxy-D-gluconate 6-phosphotransferase, EC 2.7.1.178, 2.7.1.45
   ATP + 2-keto-3-deoxygluconate <-> ADP + H+ + 2-Keto-3-deoxy-6-phosphogluconate  (cytosol)
   Genes: TUE45_RS27190
   KEGG R01541

Genes: TUE45_RS14795, TUE45_RS14275, TUE45_RS15995, TUE45_RS12670, TUE45_RS16610, TUE45_RS27190, TUE45_RS09290, TUE45_RS12035, TUE45_RS12020, TUE45_RS35505, TUE45_RS26880, TUE45_RS22360, TUE45_RS35485, TUE45_RS00650, TUE45_RS18990, TUE45_RS39030, TUE45_RS34955, TUE45_RS12015, TUE45_RS35510, TUE45_RS36140, TUE45_RS36145, TUE45_RS10595, TUE45_RS35500, TUE45_RS12025, TUE45_RS14915